Organism: Marisediminicola antarctica. Proteins placed by automatic annotation (unreviewed entries).

Member: pyridoxal 5'-phosphate synthase (glutamine hydrolyzing) (EC 4.3.3.6). Genes: pdxS (BHD05_10250, A0A7L5AHC6)
  aldehydo-D-ribose 5-phosphate + D-glyceraldehyde 3-phosphate + L-glutamine = pyridoxal 5'-phosphate + L-glutamate + phosphate + 3 H2O + H(+) [RHEA:31507]
Member: pyridoxal 5'-phosphate synthase (glutamine hydrolyzing) (EC 4.3.3.6); glutaminase (EC 3.5.1.2). Genes: pdxT (BHD05_10255, A0A7L5ANR6)
  aldehydo-D-ribose 5-phosphate + D-glyceraldehyde 3-phosphate + L-glutamine = pyridoxal 5'-phosphate + L-glutamate + phosphate + 3 H2O + H(+) [RHEA:31507]
  L-glutamine + H2O = L-glutamate + NH4(+) [RHEA:15889]

Pathway: pyridoxal 5'-phosphate biosynthesis (cofactor biosynthesis) in Marisediminicola antarctica.
